Novobiocin biosynthesis - Pseudomonas mandelii
KEGG pathway pman00401
Organism: Pseudomonas mandelii (Prokaryotes > Bacteria > other Gammaproteobacteria > Pseudomonas)
Projected from a reference pathway through KEGG orthologs, so not all of it need apply to this organism.
Class: Metabolism > Biosynthesis of other secondary metabolites

## Reactions
  L-Tyrosine <=> 3-(4-Hydroxyphenyl)pyruvate. L-Tyrosine + 2-Oxoglutarate <=> 3-(4-Hydroxyphenyl)pyruvate + L-Glutamate (R00734, EC 2.6.1.1, 2.6.1.57, 2.6.1.9). Catalysed by aspartate aminotransferase: OU5_5114; histidinol-phosphate aminotransferase: hisC1 (OU5_2533), hisC2 (OU5_1717); aromatic-amino-acid transaminase: OU5_5612.
  Prephenate => 3-(4-Hydroxyphenyl)pyruvate. Prephenate + NAD+ <=> 3-(4-Hydroxyphenyl)pyruvate + CO2 + NADH + H+ (R01728, EC 1.3.1.12). Catalysed by cyclohexadieny/prephenate dehydrogenase / 3-phosphoshikimate 1-carboxyvinyltransferase: OU5_1716.
